A KEGG organism pathway
Organism: Dietzia psychralcaliphila (Prokaryotes > Bacteria > Actinomycetota > Dietzia)
The steps and any description are KEGG's general ones. This genome's genes are matched to them by orthology.

Genes
* A6048_02375: endonuclease III [K10773; EC 3.2.2.-, 4.2.99.18]
* A6048_09500: uracil-DNA glycosylase [K03648; EC 3.2.2.27]
* A6048_02855: adenine glycosylase [K03575; EC 3.2.2.31]
* A6048_07130: 3-methyladenine DNA glycosylase [K03652; EC 3.2.2.21]
* A6048_09455: DNA-formamidopyrimidine glycosylase [K10563; EC 3.2.2.23, 4.2.99.18]
* A6048_05455: DNA glycosylase [K05522; EC 3.2.2.-, 4.2.99.18]
* A6048_12090: DNA glycosylase [K05522; EC 3.2.2.-, 4.2.99.18]
* A6048_16195: DNA-3-methyladenine glycosylase [K01247; EC 3.2.2.21]
* A6048_15685: 3-methyladenine DNA glycosylase [K01246; EC 3.2.2.20]
* A6048_10440: mismatch-specific DNA-glycosylase [K03649; EC 3.2.2.28]
* A6048_04390: exodeoxyribonuclease III [K01142; EC 3.1.11.2]
* A6048_14660: exodeoxyribonuclease III [K01142; EC 3.1.11.2]
* A6048_06950: DNA polymerase I [K02335; EC 2.7.7.7]
* A6048_09715: DNA ligase (NAD(+)) LigA [K01972; EC 6.5.1.2]

This pathway is Base excision repair - Dietzia psychralcaliphila.
KEGG pathway dpc03410
Class: Genetic Information Processing > Replication and repair
